Organism: Lupinus albus
Source: MapMan bin assignment (PLAZA 5.0)

Genes assigned to this bin (1):
- Lalb_Chr18g0044041

MapMan bin: Protein translocation > nucleus > nucleocytoplasmic transport > cargo receptor activities > transport karyopherin (XPO4)
Identifier: 23.5.1.2.12
Parent bin: Protein translocation > nucleus > nucleocytoplasmic transport > cargo receptor activities
